Clusters of the STRING functional association network
Organism: Ovis aries

L-methionine salvage from methylthioadenosine: ENOPH1, ADI1, MRI1, MTAP, APIP
Mixed, incl. Alanine, aspartate and glutamate metabolism, and Biotin transport and metabolism: OTC, ASL, GLUD1, HYKK, GAD1, ASNS, GAD2, MCCC2, W5P775_SHEEP, ALDH18A1, PHYKPL, NAGS, ASS1, W5PEQ8_SHEEP, GLS2, PC, FADS6, GLS, HLCS, ASRGL1, BTD, ALDH7A1, AASS, GLUL, CPS1, CAD, IVD, W5QG86_SHEEP, PYROXD1, MCCC1
Glutamine family amino acid biosynthetic process, and GABA synthesis: OTC, ASL, GLUD1, GAD1, ASNS, GAD2, W5P775_SHEEP, ALDH18A1, NAGS, ASS1, GLS2, GLS, ASRGL1, ALDH7A1, AASS, GLUL, CPS1, CAD
GABA synthesis, and D-Glutamine and D-glutamate metabolism: GLUD1, GAD1, GAD2, W5P775_SHEEP, ALDH18A1, GLS2, GLUL
Arginine biosynthetic process, and Carbamoyl-phosphate synthase, large subunit: OTC, ASL, NAGS, ASS1, CPS1, CAD
methylcrotonoyl-CoA carboxylase complex, and Viral genome packaging: MCCC2, W5PEQ8_SHEEP, PC, IVD, MCCC1
Fatty acid beta-oxidation, and Cellular ketone body metabolic process: ECI2, ECHS1, HSD17B4, W5NTP6_SHEEP, CHAT, SLC27A5, ETFDH, ACAA2, ACAT2, SCP2D1, CARTPT, W5P744_SHEEP, ECH1, W5P7D6_SHEEP, CPT2, HMGCLL1, HSDL2, ACOT8, HMGCL, W5PCD6_SHEEP, AUH, CDYL2, HADH, ACOX1, CRAT, OXCT1, ACADSB, GCDH, W5PKE2_SHEEP, ACADVL, ACAT1, BDH2, AMACR, ACOX2, ACSM5, ACADS, ACAD8, CROT, HTD2, W5PXX8_SHEEP, SLC25A20, SLC27A1, W5Q8A9_SHEEP, ECI1, W5QB30_SHEEP, HADHA, HADHB, ACADL, W5QFN4_SHEEP, OXCT2, BDH1, HMGCS2, EHHADH
Fatty acid beta-oxidation, and Synthesis and degradation of ketone bodies: ECI2, ECHS1, W5NTP6_SHEEP, CHAT, ETFDH, ACAA2, ACAT2, SCP2D1, CARTPT, W5P744_SHEEP, ECH1, W5P7D6_SHEEP, CPT2, HMGCLL1, HSDL2, HMGCL, AUH, CDYL2, HADH, ACOX1, CRAT, OXCT1, ACADSB, GCDH, W5PKE2_SHEEP, ACADVL, ACAT1, BDH2, ACADS, ACAD8, HTD2, W5PXX8_SHEEP, SLC25A20, W5Q8A9_SHEEP, ECI1, W5QB30_SHEEP, HADHA, HADHB, ACADL, W5QFN4_SHEEP, OXCT2, BDH1, HMGCS2, EHHADH
Nascent polypeptide-associated complex: W5P3X0_SHEEP, BTF3L4, W5P7V3_SHEEP, NACA, W5PIQ0_SHEEP, NACA-2, W5PX12_SHEEP, W5Q121_SHEEP, W5Q555_SHEEP, W5Q7Q7_SHEEP, TTC5
Fatty acid beta-oxidation, and Synthesis and degradation of ketone bodies: ECI2, ECHS1, W5NTP6_SHEEP, ETFDH, ACAA2, ACAT2, CARTPT, W5P744_SHEEP, ECH1, W5P7D6_SHEEP, CPT2, HMGCLL1, HSDL2, HMGCL, AUH, CDYL2, HADH, ACOX1, OXCT1, ACADSB, GCDH, W5PKE2_SHEEP, ACADVL, ACAT1, BDH2, ACADS, ACAD8, W5PXX8_SHEEP, W5Q8A9_SHEEP, ECI1, HADHA, HADHB, ACADL, W5QFN4_SHEEP, OXCT2, BDH1, HMGCS2, EHHADH
Fatty acid beta-oxidation, and Enoyl-CoA hydratase, C-terminal: ECI2, ECHS1, W5NTP6_SHEEP, ETFDH, ACAA2, CARTPT, W5P744_SHEEP, ECH1, W5P7D6_SHEEP, CPT2, HSDL2, CDYL2, HADH, ACOX1, ACADSB, GCDH, W5PKE2_SHEEP, ACADVL, ACADS, ACAD8, W5PXX8_SHEEP, W5Q8A9_SHEEP, ECI1, HADHA, HADHB, ACADL, EHHADH
Mixed, incl. Mitochondrial fatty acid beta-oxidation of saturated fatty acids, and Fatty acid beta-oxidation using acyl-CoA dehydrogenase: ECI2, ECHS1, W5NTP6_SHEEP, ETFDH, ACAA2, CPT2, HSDL2, HADH, ACOX1, ACADSB, GCDH, W5PKE2_SHEEP, ACADVL, ACADS, ACAD8, W5PXX8_SHEEP, W5Q8A9_SHEEP, ECI1, HADHA, HADHB, ACADL, EHHADH
Mixed, incl. Mitochondrial fatty acid beta-oxidation of saturated fatty acids, and delta(3)-delta(2)-enoyl-CoA isomerase activity: ECI2, ECHS1, ACAA2, CPT2, HSDL2, HADH, ACADSB, GCDH, ACADVL, ACADS, W5PXX8_SHEEP, W5Q8A9_SHEEP, ECI1, HADHA, HADHB, ACADL, EHHADH
Mixed, incl. Beta oxidation of hexanoyl-CoA to butanoyl-CoA, and delta(3)-delta(2)-enoyl-CoA isomerase activity: ECI2, ECHS1, ACAA2, HSDL2, HADH, ACADSB, GCDH, ACADS, ECI1, HADHA, HADHB, EHHADH
Beta oxidation of octanoyl-CoA to hexanoyl-CoA: ECHS1, HADH, ACADSB, HADHA, HADHB
delta(3)-delta(2)-enoyl-CoA isomerase activity, and butyryl-CoA dehydrogenase activity: ECI2, ACAA2, HSDL2, ACADS, ECI1
NAC A/B domain superfamily: W5P7V3_SHEEP, W5PIQ0_SHEEP, NACA-2, W5Q7Q7_SHEEP, TTC5
Synthesis and degradation of ketone bodies: ACAT2, HMGCLL1, HMGCL, AUH, OXCT1, ACAT1, BDH2, W5QFN4_SHEEP, OXCT2, BDH1, HMGCS2
Synthesis and degradation of ketone bodies: ACAT2, HMGCL, ACAT1, OXCT2, HMGCS2
Primary bile acid biosynthesis: HSD17B4, SLC27A5, ACOT8, W5PCD6_SHEEP, AMACR, ACOX2
Fatty acid biosynthesis, and Carnitine O-palmitoyltransferase N-terminus: ACSBG1, ACACA, AASDHPPT, FASN, AASDH, OXSM, ACSBG2, ACSL1, HSD17B8, ACSL5, CPT1C, ACSF3, CBR4, ACSL6, ACACB, CPT1A, W5Q6U0_SHEEP, ACSL4, MCAT, CPT1B, ACSL3
Fatty acid biosynthesis, and Phosphopantetheine attachment site: ACACA, AASDHPPT, FASN, AASDH, OXSM, HSD17B8, ACSF3, CBR4, ACACB, W5Q6U0_SHEEP, MCAT
Fatty acid biosynthesis: ACACA, FASN, OXSM, ACSF3, ACACB, MCAT
Long-chain fatty acid-CoA ligase activity, and Carnitine O-palmitoyltransferase N-terminus: ACSBG1, ACSBG2, ACSL1, ACSL5, CPT1C, ACSL6, CPT1A, ACSL4, CPT1B, ACSL3
Carnitine O-palmitoyltransferase N-terminus, and Regulation of phosphatidylcholine biosynthetic process: ACSL1, CPT1C, CPT1A, CPT1B, ACSL3
Propanoate metabolism, and Aldehyde dehydrogenase, cysteine active site: W5NRG4_SHEEP, ALDH6A1, ACYP2, PCCA, ABAT, ALDH5A1, ACSS1, ECHDC1, PCCB, HIBADH, ALDH2, ACSS2, AGXT2, ALDH9A1, BBOX1, ACSS3, ACOT12, LOC101111965, HIBCH, W5Q4K3_SHEEP, ALDH3A2
Mixed, incl. Valine catabolic process, and Degradation of GABA: ALDH6A1, PCCA, ABAT, ALDH5A1, ECHDC1, PCCB, HIBADH, AGXT2, ACSS3, HIBCH, ALDH3A2
propionyl-CoA carboxylase activity, and Thymine catabolic process: ALDH6A1, PCCA, ECHDC1, PCCB, ACSS3
Carnitine biosynthetic process, and Ethanol oxidation: W5NRG4_SHEEP, ALDH2, ALDH9A1, BBOX1, LOC101111965, W5Q4K3_SHEEP
Peroxisomal membrane transport, and Wax and plasmalogen biosynthesis: PEX7, ACAA1, ABCD4, PEX13, PEX3, PEX16, GNPAT, GDAP1L1, PEX5, PEX6, PEX14, PHYH, SCP2, PEX12, ABCD1, FAR1, PEX19, PXMP2, PEX11A, W5PRQ2_SHEEP, PEX26, ATAD1, PEX2, ABCD3, AGPS, PEX1, PEX10, FAM185A, PECR, FAR2, ABCD2, PEX11B, PEX5L
Peroxisomal membrane transport, and Regulation of peroxisome size: PEX7, ACAA1, ABCD4, PEX13, PEX3, PEX16, GDAP1L1, PEX5, PEX6, PEX14, PHYH, SCP2, PEX12, ABCD1, PEX19, PXMP2, PEX11A, PEX26, ATAD1, PEX2, ABCD3, PEX1, PEX10, FAM185A, ABCD2, PEX11B, PEX5L
Protein targeting to peroxisome: PEX7, ACAA1, PEX13, PEX3, PEX16, PEX5, PEX6, PEX14, PHYH, SCP2, PEX12, PEX19, PEX26, PEX2, PEX1, PEX10, FAM185A, PEX5L
Protein targeting to peroxisome: PEX13, PEX3, PEX16, PEX5, PEX6, PEX14, PEX12, PEX19, PEX26, PEX2, PEX1, PEX10
Pex2 / Pex12 amino terminal region, and Peroxisome membrane targeting sequence binding: PEX13, PEX5, PEX14, PEX12, PEX19, PEX2, PEX10
ABC transporter transmembrane region 2, and Transmembrane protein dislocase activity: ABCD4, GDAP1L1, ABCD1, ATAD1, ABCD3, ABCD2
Eukaryotic translation elongation factor 1 complex, and Valine-tRNA ligase: EEF1D, EEF1D-2, LOC101119944, VARS, EEF1A1, W5P882_SHEEP, TPT1, EEF1A2, EEF1A1-3, W5PRD9_SHEEP, EEF1G, W5Q4V2_SHEEP, W5Q5L5_SHEEP, EEF1B2, W5QDX6_SHEEP
Mixed, incl. Acyl-CoA-binding protein, ACBP, conserved site, and 2-oxoglutarate dehydrogenase C-terminal: EFCC1, LOC114116890, ACAD11, DBI, FADS2, DHTKD1
Mixed, incl. Epoxide hydrolase-like, and Aldehyde dehydrogenase NAD(P)-dependent: METAP1D, ACCS, IYD, EPHX3, CYP2J2, EPHX2, W5PM58_SHEEP, W5PR62_SHEEP, CRYZ, FMO4, LOC101120131, ALDH16A1, ALDH3B2, SLC15A3, C15orf41
Mixed, incl. Epoxide hydrolase-like, and Aldehyde dehydrogenase NAD(P)-dependent: ACCS, EPHX3, CYP2J2, EPHX2, W5PM58_SHEEP, W5PR62_SHEEP, CRYZ, ALDH16A1, ALDH3B2, C15orf41
Mixed, incl. DeoC/FbaB/LacD aldolase, and Long-chain-alcohol oxidase activity: EPHX3, W5PM58_SHEEP, W5PR62_SHEEP, CRYZ, ALDH16A1
